Murein Recycling in Streptosporangium roseum DSM 43021
Subsystem of EMBL GEMs Streptosporangium roseum DSM 43021, a genome-scale metabolic model of Streptosporangium roseum DSM 43021. It holds 26 reactions and 24 genes.
The model file names no subsystems; reactions are grouped by the subsystem or pathway that their identifiers have in BiGG, VMH, KEGG or MetaCyc, so a group may be only a fragment of its pathway.

1. D-alanine-D-alanine dipeptidase, EC 3.4.13.22
   D-Alanyl-D-alanine + H2O => 2 D-Alanine  (cytosol)
   Genes: WP_012888008.1 or WP_012888924.1

2. Murein D,D-endopeptidase (murein5px4p) (periplasm)
   H2O + Two disacharide linked murein units, pentapeptide crosslinked tetrapeptide (A2pm->D-ala) (middle of chain) => Two linked disacharide pentapeptide and tetrapeptide murein units (uncrosslinked, middle of chain)  (periplasm)
   Genes: WP_012894440.1

3. Murein D,D-endopeptidase (murein4px4px4p) (periplasm)
   H2O + Three disacharide linked murein units (tetrapeptide crosslinked tetrapeptide (A2pm->D-ala) & tetrapeptide corsslinked tetrapeptide (A2pm->D-ala)) (middle of chain) => Three disacharide linked murein units (tetrapeptide crosslinked tetrapeptide (A2pm->D-ala), one uncrosslinked tetrapaptide) (middle of chain)  (periplasm)
   Genes: WP_012894440.1

4. Murein lytic transglycosylase (murein4px4p4p) (periplasm)
   Three disacharide linked murein units (tetrapeptide crosslinked tetrapeptide (A2pm->D-ala), one uncrosslinked tetrapaptide) (middle of chain) => N-Acetyl-D-glucosamine(anhydrous)N-Acetylmuramyl-tetrapeptide + Two disacharide linked murein units, tetrapeptide corsslinked tetrapeptide (A2pm->D-ala) (middle of chain)  (periplasm)
   Genes: WP_012893218.1

5. N-Acetyl-D-glucosamine(anhydrous)N-Acetylmuramyl-tetrapeptide amidase (periplasm)
   N-Acetyl-D-glucosamine(anhydrous)N-Acetylmuramyl-tetrapeptide + H2O => L-alanine-D-glutamate-meso-2,6-diaminoheptanedioate-D-alanine + N-Acetyl-D-glucosamine(anhydrous)N-Acetylmuramic acid  (periplasm)
   Genes: WP_012889495.1

6. Tetrapeptide (LalaDgluMdapDala) transport via ABC system (periplasm)
   ATP [cytosol] + H2O [cytosol] + L-alanine-D-glutamate-meso-2,6-diaminoheptanedioate-D-alanine [periplasm] => L-alanine-D-glutamate-meso-2,6-diaminoheptanedioate-D-alanine [cytosol] + ADP [cytosol] + H+ [cytosol] + Phosphate [cytosol]
   Genes: (WP_012889863.1 and WP_012890191.1 and WP_012892381.1 and WP_012892641.1 and WP_012895293.1) or (WP_012889863.1 and WP_012890191.1 and WP_012892381.1 and WP_012892641.1 and WP_081453123.1) or (WP_012889863.1 and WP_012890191.1 and WP_012892381.1 and WP_012893526.1 and WP_081453123.1)

7. Tetrapeptide L,D-carboxypeptidase
   L-alanine-D-glutamate-meso-2,6-diaminoheptanedioate-D-alanine + H2O => L-alanine-D-glutamate-meso-2,6-diaminoheptanedioate + D-Alanine  (cytosol)
   Genes: WP_012890935.1 or WP_012892437.1

8. UDP-N-acetylmuramate:L-alanyl-gamma-D-glutamyl-meso-diaminopimelate ligase
   L-alanine-D-glutamate-meso-2,6-diaminoheptanedioate + ATP + UDP-N-acetylmuramate => ADP + H+ + Phosphate + UDP-N-acetylmuramoyl-L-alanyl-D-gamma-glutamyl-meso-2,6-diaminopimelate  (cytosol)

9. GlcNAc-anhMurNAc tetrapeptide transport in via proton symport (periplasm)
   N-Acetyl-D-glucosamine(anhydrous)N-Acetylmuramyl-tetrapeptide [periplasm] + H+ [periplasm] => N-Acetyl-D-glucosamine(anhydrous)N-Acetylmuramyl-tetrapeptide [cytosol] + H+ [cytosol]

10. N-Acetyl-D-glucosamine(anhydrous)N-Acetylmuramyl-tetrapeptide amidase
   N-Acetyl-D-glucosamine(anhydrous)N-Acetylmuramyl-tetrapeptide + H2O => L-alanine-D-glutamate-meso-2,6-diaminoheptanedioate-D-alanine + N-Acetyl-D-glucosamine(anhydrous)N-Acetylmuramic acid  (cytosol)
   Genes: WP_012889495.1 or WP_012894263.1

11. N-Acetyl-D-glucosamine(anhydrous)N-Acetylmuramyl beta -1,4-N-acetylglucosaminidase
   N-Acetyl-D-glucosamine(anhydrous)N-Acetylmuramic acid + H2O => N-Acetyl-D-glucosamine + 1,6-anhydrous-N-Acetylmuramate  (cytosol)
   Genes: WP_012888170.1 or WP_012892168.1

12. N-acetylglucosamine kinase, EC 2.7.1.59
   N-Acetyl-D-glucosamine + ATP => N-Acetyl-D-glucosamine 6-phosphate + ADP + H+  (cytosol)

13. 1,6-anhydrous-N-Acetylmuramate kinase
   1,6-anhydrous-N-Acetylmuramate + ATP + H2O => N-acetylmuramate 6-phosphate + ADP + H+  (cytosol)
   Genes: WP_012892144.1

14. N-Acetyl-D-glucosamine(anhydrous)N-Acetylmuramyl-tetrapeptide L,D-carboxypeptidase
   N-Acetyl-D-glucosamine(anhydrous)N-Acetylmuramyl-tetrapeptide + H2O => D-Alanine + N-Acetyl-D-glucosamine(anhydrous)N-Acetylmuramyl-tripeptide  (cytosol)
   Genes: WP_012890935.1 or WP_012892437.1

15. N-Acetyl-D-glucosamine(anhydrous)N-Acetylmuramyl-tripeptide amidase
   N-Acetyl-D-glucosamine(anhydrous)N-Acetylmuramyl-tripeptide + H2O => L-alanine-D-glutamate-meso-2,6-diaminoheptanedioate + N-Acetyl-D-glucosamine(anhydrous)N-Acetylmuramic acid  (cytosol)
   Genes: WP_012889495.1 or WP_012894263.1

16. N-Acetyl-D-glucosamine(anhydrous)N-Acetylmuramyl-tripeptide beta -1,4-N-acetylglucosaminidase
   N-Acetyl-D-glucosamine(anhydrous)N-Acetylmuramyl-tripeptide + H2O => N-Acetyl-D-glucosamine + 1,6-anhydrous-N-Acetylmuramyl-tripeptide  (cytosol)
   Genes: WP_012888170.1 or WP_012892168.1

17. Anhydrous-N-Acetylmuramyl-tripeptide amidase
   1,6-anhydrous-N-Acetylmuramyl-tripeptide + H2O => L-alanine-D-glutamate-meso-2,6-diaminoheptanedioate + 1,6-anhydrous-N-Acetylmuramate  (cytosol)
   Genes: WP_012889495.1 or WP_012894263.1

18. N-Acetyl-D-glucosamine(anhydrous)N-Acetylmuramyl-tetrapeptide beta -1,4-N-acetylglucosaminidase
   N-Acetyl-D-glucosamine(anhydrous)N-Acetylmuramyl-tetrapeptide + H2O => N-Acetyl-D-glucosamine + 1,6-anhydrous-N-Acetylmuramyl-tetrapeptide  (cytosol)
   Genes: WP_012888170.1 or WP_012892168.1

19. Anhydrous-N-Acetylmuramyl-tetrapeptide amidase
   1,6-anhydrous-N-Acetylmuramyl-tetrapeptide + H2O => L-alanine-D-glutamate-meso-2,6-diaminoheptanedioate-D-alanine + 1,6-anhydrous-N-Acetylmuramate  (cytosol)
   Genes: WP_012889495.1 or WP_012894263.1

20. Anhydrous-N-Acetylmuramyl-tetrapeptide L,D-carboxypeptidase
   1,6-anhydrous-N-Acetylmuramyl-tetrapeptide + H2O => D-Alanine + 1,6-anhydrous-N-Acetylmuramyl-tripeptide  (cytosol)
   Genes: WP_012890935.1 or WP_012892437.1

21. Murein D,D-endopeptidase (murein4px4p) (periplasm)
   H2O + Two disacharide linked murein units, tetrapeptide corsslinked tetrapeptide (A2pm->D-ala) (middle of chain) => Two linked disacharide tetrapeptide murein units (uncrosslinked, middle of chain)  (periplasm)
   Genes: WP_012894440.1

22. Murein lytic transglycosylase (murein4p4p) (periplasm)
   Two linked disacharide tetrapeptide murein units (uncrosslinked, middle of chain) => 2 N-Acetyl-D-glucosamine(anhydrous)N-Acetylmuramyl-tetrapeptide  (periplasm)
   Genes: WP_012893218.1

23. Murein L,D-endopeptidase (murein5px3p) (periplasm)
   H2O + Two disacharide linked murein units, pentapeptide corsslinked tripeptide (A2pm->A2pm) (middle of chain) => Two linked disacharide pentapeptide and tripeptide murein units (uncrosslinked, middle of chain)  (periplasm)
   Genes: WP_012888862.1 or WP_012894554.1 or WP_012894917.1 or WP_052317054.1 or WP_081453419.1

24. Murein lytic transglycosylase (murein4p3p) (periplasm)
   Two linked disacharide tetrapeptide and tripeptide murein units (uncrosslinked, middle of chain) => N-Acetyl-D-glucosamine(anhydrous)N-Acetylmuramyl-tripeptide + N-Acetyl-D-glucosamine(anhydrous)N-Acetylmuramyl-tetrapeptide  (periplasm)
   Genes: WP_012893218.1

25. N-Acetyl-D-glucosamine(anhydrous)N-Acetylmuramyl-tripeptide amidase (periplasm)
   N-Acetyl-D-glucosamine(anhydrous)N-Acetylmuramyl-tripeptide + H2O => L-alanine-D-glutamate-meso-2,6-diaminoheptanedioate + N-Acetyl-D-glucosamine(anhydrous)N-Acetylmuramic acid  (periplasm)
   Genes: WP_012889495.1

26. Tripeptide (LalaDgluMdap) transport via ABC system (periplasm)
   ATP [cytosol] + H2O [cytosol] + L-alanine-D-glutamate-meso-2,6-diaminoheptanedioate [periplasm] => L-alanine-D-glutamate-meso-2,6-diaminoheptanedioate [cytosol] + ADP [cytosol] + H+ [cytosol] + Phosphate [cytosol]
   Genes: (WP_012889863.1 and WP_012890191.1 and WP_012892381.1 and WP_012892641.1 and WP_012895293.1) or (WP_012889863.1 and WP_012890191.1 and WP_012892381.1 and WP_012892641.1 and WP_081453123.1) or (WP_012889863.1 and WP_012890191.1 and WP_012892381.1 and WP_012893526.1 and WP_012895293.1) or (WP_012889863.1 and WP_012890191.1 and WP_012892641.1 and WP_012895290.1 and WP_012895293.1)